# Peroxisome - Streptomyces griseoaurantiacus
KEGG pathway sgrs04146
Organism: Streptomyces griseoaurantiacus (Prokaryotes > Bacteria > Actinomycetota > Streptomyces)
Projected from a reference pathway through KEGG orthologs, so not all of it need apply to this organism.
Only part of this genome's gene assignments is listed here.
Class: Cellular Processes > Transport and catabolism

Genes
* nudC (V9K83_10845): NAD+ diphosphatase [K03426; EC 3.6.1.22]
* V9K83_04465: catalase [K03781; EC 1.11.1.6]
* V9K83_10725: catalase [K03781; EC 1.11.1.6]
